# Sulfur metabolism - Fibrobacter succinogenes
KEGG pathway fsc00920
Organism: Fibrobacter succinogenes (Prokaryotes > Bacteria > Fibrobacterota > Fibrobacter)
Genes are placed on KEGG's reference pathway by orthology. The organism may not use every step.
Only part of this genome's gene assignments is listed here.
Class: Metabolism > Energy metabolism

Sulfur is an essential element for life and the metabolism of organic sulfur compounds plays an important role in the global sulfur cycle. Sulfur occurs in various oxidation states ranging from +6 in sulfate to -2 in sulfide (H2S). Sulfate reduction can occur in both an energy consuming assimilatory pathway and an energy producing dissimilatory pathway. The assimilatory pathway, which is found in a wide range of organisms, produces reduced sulfur compounds for the biosynthesis of S-containing amino acids and does not lead to direct excretion of sulfide. In the dissimilatory pathway, which is restricted to obligatory anaerobic bacterial and archaeal lineages, sulfate (or sulfur) is the terminal electron acceptor of the respiratory chain producing large quantities of inorganic sulfide. Both pathways start from the activation of sulfate by reaction with ATP to form adenylyl sulfate (APS). In the assimilatory pathway APS is converted to 3'-phosphoadenylyl sulfate (PAPS) and then reduced to sulfite, and sulfite is further reduced to sulfide by the assimilatory sulfite reductase. In the dissimilatory pathway APS is directly reduced to sulfite, and sulfite is further reduced to sulfide by the dissimilatory sulfite reductase. The capacity for oxidation of sulfur is quite widespread among bacteria and archaea, comprising phototrophs and chemolithoautotrophs. The SOX (sulfur-oxidation) system is a well-known sulfur oxidation pathway and is found in both photosynthetic and non-photosynthetic sulfur-oxidizing bacteria. Green sulfur bacteria and purple sulfur bacteria carry out anoxygenic photosynthesis with reduced sulfur compounds such as sulfide and elemental sulfur, as well as thiosulfate (in some species with the SOX system), as the electron donor for photoautotrophic growth. In some chemolithoautotrophic sulfur oxidizers (such as Thiobacillus denitrificans), it has been suggested that dissimilatory sulfur reduction enzymes operate in the reverse direction, forming a sulfur oxidation pathway from sulfite to APS and then to sulfate.

Cysteine biosynthesis, serine => cysteine (module M00021, complete in this genome)
1. L-Serine => O-Acetyl-L-serine. L-Serine + Acetyl-CoA <=> O-Acetyl-L-serine + CoA (R00586, EC 2.3.1.30). Catalysed by serine O-acetyltransferase: FSU_0576, cysE (FSU_0836).
2. O-Acetyl-L-serine + Hydrogen sulfide => L-Cysteine. O-Acetyl-L-serine + Hydrogen sulfide <=> L-Cysteine + Acetate (R00897, EC 2.5.1.47). Catalysed by cysteine synthase: cysK_1 (FSU_0912), FSU_1054, cysK_2 (FSU_1527), FSU_1538, FSU_1549, FSU_1553.

Further reactions
Sulfate <=> Adenylyl sulfate. ATP + Sulfate <=> Diphosphate + Adenylyl sulfate (R00529, EC 2.7.7.4). Catalysed by sulfate adenylyltransferase subunit 1: cysN (FSU_0550); sulfate adenylyltransferase subunit 2: cysD (FSU_0549).
3'-Phosphoadenylyl sulfate => Sulfite. Thioredoxin + 3'-Phosphoadenylyl sulfate <=> Thioredoxin disulfide + Sulfite + Adenosine 3',5'-bisphosphate (R02021, EC 1.8.4.8). Catalysed by phosphoadenosine phosphosulfate reductase: FSU_2156.
Sulfite <=> Hydrogen sulfide. Hydrogen sulfide + 3 NADP+ + 3 H2O <=> Sulfite + 3 NADPH + 3 H+ (R00858, EC 1.8.1.2). Catalysed by anaerobic sulfite reductase subunit C: FSU_0546.
Adenylyl sulfate <=> Sulfite. AMP + Sulfite + FAD <=> Adenylyl sulfate + FADH2 (R08553, EC 1.8.99.2). Catalysed by adenylylsulfate reductase, subunit A: FSU_0547; adenylylsulfate reductase, subunit B: FSU_0548.
3'-Phosphoadenylyl sulfate => Adenylyl sulfate. 3'-Phosphoadenylyl sulfate + H2O <=> Adenylyl sulfate + Orthophosphate (R00508, EC 3.1.3.7). Catalysed by bifunctional oligoribonuclease and PAP phosphatase NrnA: FSU_0639.
Sulfite <=> Hydrogen sulfide. Sulfite + 3 NADH + 3 H+ <=> Hydrogen sulfide + 3 NAD+ + 3 H2O (R10146). Catalysed by anaerobic sulfite reductase subunit C: FSU_0546.
Thiosulfate => Sulfite. Thiosulfate + Cyanide ion <=> Sulfite + Thiocyanate (R01931, EC 2.8.1.1). Catalysed by thiosulfate sulfurtransferase: FSU_3303.
L-Homoserine => O-Succinyl-L-homoserine. Succinyl-CoA + L-Homoserine <=> CoA + O-Succinyl-L-homoserine (R01777, EC 2.3.1.46). Catalysed by homoserine O-acetyltransferase/O-succinyltransferase: metXW (FSU_0385).

Other genes on the map
cysA (FSU_0555): sulfate ABC transporter, ATP-binding protein [K02045; EC 7.3.2.3]
cysT (FSU_0553): sulfate/thiosulfate transport system permease protein [K02046]
cysW (FSU_0554): sulfate/thiosulfate transport system permease protein [K02047]
FSU_1554: sulfonate transport system permease protein [K15554]
FSU_1555: ABC transporter, ATP-binding protein [K15555; EC 7.6.2.14]
FSU_0552: sulfate/thiosulfate transport system substrate-binding protein [K23163]
sbp (FSU_0564): sulfate/thiosulfate transport system substrate-binding protein [K23163]

Modules complete in this genome
Cysteine biosynthesis, serine => cysteine (M00021)
